beta-Alanine metabolism - Paraburkholderia fungorum
KEGG pathway bfn00410
Organism: Paraburkholderia fungorum (Prokaryotes > Bacteria > Betaproteobacteria > Paraburkholderia)
Projected from a reference pathway through KEGG orthologs, so not all of it need apply to this organism.
Class: Metabolism > Metabolism of other amino acids

[Pyrimidine degradation, uracil => beta-alanine, thymine => 3-aminoisobutanoate (module M00046, complete in this genome)]
(1) Uracil <=> 5,6-Dihydrouracil. 5,6-Dihydrouracil + NAD+ <=> Uracil + NADH + H+ (R00977, EC 1.3.1.1). Catalysed by dihydropyrimidine dehydrogenase (NAD+) subunit PreT: OI25_2720; dihydropyrimidine dehydrogenase (NAD+) subunit PreA: OI25_2721.
(2) 5,6-Dihydrouracil <=> 3-Ureidopropionate. 5,6-Dihydrouracil + H2O <=> 3-Ureidopropionate (R02269, EC 3.5.2.2). Catalysed by dihydropyrimidinase: hydA (OI25_2723), hydA (OI25_4966).
(3) 3-Ureidopropionate <=> beta-Alanine. 3-Ureidopropionate + H2O <=> beta-Alanine + CO2 + Ammonia (R00905, EC 3.5.1.6). Catalysed by beta-ureidopropionase / N-carbamoyl-L-amino-acid hydrolase: OI25_2719, OI25_4800.
(4) New starting compound: Thymine => (R)-5,6-Dihydrothymine. (R)-5,6-Dihydrothymine + NAD+ <=> Thymine + NADH + H+ (R11026, EC 1.3.1.1). Catalysed by dihydropyrimidine dehydrogenase (NAD+) subunit PreT: OI25_2720; dihydropyrimidine dehydrogenase (NAD+) subunit PreA: OI25_2721.
(5) (R)-5,6-Dihydrothymine => (R)-3-Ureidoisobutyrate. (R)-5,6-Dihydrothymine + H2O <=> (R)-3-Ureidoisobutyrate (R03055, EC 3.5.2.2). Catalysed by dihydropyrimidinase: hydA.
(6) (R)-3-Ureidoisobutyrate => (R)-3-Amino-2-methylpropanoate. (R)-3-Ureidoisobutyrate + H2O <=> (R)-3-Amino-2-methylpropanoate + CO2 + Ammonia (R04666, EC 3.5.1.6). Catalysed by beta-ureidopropionase / N-carbamoyl-L-amino-acid hydrolase: OI25_2719, OI25_4800.

[Further reactions]
* Propanoyl-CoA <=> Propenoyl-CoA. Electron-transferring flavoprotein + Propanoyl-CoA <=> Reduced electron-transferring flavoprotein + Propenoyl-CoA (R04432, EC 1.3.8.1). Catalysed by butyryl-CoA dehydrogenase: OI25_1240.
* Propenoyl-CoA <=> 3-Hydroxypropionyl-CoA. 3-Hydroxypropionyl-CoA <=> Propenoyl-CoA + H2O (R03045, EC 4.2.1.17). Catalysed by enoyl-CoA hydratase: OI25_1926.
* 3-Oxopropanoate => Acetyl-CoA. 3-Oxopropanoate + CoA + NAD+ <=> Acetyl-CoA + CO2 + NADH + H+ (R00705, EC 1.2.1.18, 1.2.1.27). Catalysed by malonate-semialdehyde dehydrogenase (acetylating) / methylmalonate-semialdehyde dehydrogenase: mmsA (OI25_1524), mmsA (OI25_4403), mmsA (OI25_6883).
* 3-Oxopropanoate => Acetyl-CoA. 3-Oxopropanoate + CoA + NADP+ <=> Acetyl-CoA + CO2 + NADPH + H+ (R00706, EC 1.2.1.18). Catalysed by malonate-semialdehyde dehydrogenase (acetylating) / methylmalonate-semialdehyde dehydrogenase: mmsA.
* 3-Oxopropanoate <=> beta-Alanine. L-Alanine + 3-Oxopropanoate <=> Pyruvate + beta-Alanine (R00907, EC 2.6.1.18). Catalysed by beta-alanine--pyruvate transaminase: OI25_6355.
* beta-Alanine <=> 3-Oxopropanoate. beta-Alanine + 2-Oxoglutarate <=> 3-Oxopropanoate + L-Glutamate (R00908, EC 2.6.1.19). Catalysed by 4-aminobutyrate aminotransferase: gabT (OI25_6585).
* beta-Alanine => Pantothenate. ATP + (R)-Pantoate + beta-Alanine <=> AMP + Diphosphate + Pantothenate (R02473, EC 6.3.2.1). Catalysed by pantoate--beta-alanine ligase: panC (OI25_718).
* L-Aspartate => beta-Alanine. L-Aspartate <=> beta-Alanine + CO2 (R00489, EC 4.1.1.11). Catalysed by aspartate 1-decarboxylase: panD (OI25_719).
* 3-Aminopropanal => beta-Alanine. 3-Aminopropanal + NAD+ + H2O <=> beta-Alanine + NADH + H+ (R00904, EC 1.2.1.3). Catalysed by aldehyde dehydrogenase (NAD+): OI25_126, OI25_215, OI25_4473, OI25_4566, OI25_4758, OI25_5053, OI25_657, OI25_7349.
* 4-Aminobutyraldehyde => 4-Aminobutanoate. 4-Aminobutyraldehyde + NAD+ + H2O <=> 4-Aminobutanoate + NADH + H+ (R02549, EC 1.2.1.3). Catalysed by aldehyde dehydrogenase (NAD+): OI25_126, OI25_215, OI25_4473, OI25_4566, OI25_4758, OI25_5053, OI25_657, OI25_7349.
* 1,3-Diaminopropane => 3-Aminopropanal. 1,3-Diaminopropane + Oxygen + H2O <=> 3-Aminopropanal + Ammonia + Hydrogen peroxide (R03139, EC 1.4.3.21). Catalysed by primary-amine oxidase: OI25_3600.

[Modules complete in this genome]
* Pyrimidine degradation, uracil => beta-alanine, thymine => 3-aminoisobutanoate (M00046)
